Organism: Rattus norvegicus (translated from human by orthology)

Regulation collected from pathway and interaction resources:
1. Binding partners, no direction known: A6JYW0 [HPRD, SPIKE; PMID 15231748]

Target: A6ICE6
Identifier: A6ICE6